Hydrogen sulfide biosynthesis in Bacillus cytotoxicus NVH 391-98

Class: Sulfur metabolism. Proteins placed by automatic annotation (unreviewed entries).

Sub-pathway: sulfite from sulfate
Step 2 of 3: adenylyl-sulfate kinase (EC 2.7.1.25). Genes: cysC (Bcer98_1145, A7GMW2)
  adenosine 5'-phosphosulfate + ATP = 3'-phosphoadenylyl sulfate + ADP + H(+) [RHEA:24152]
